DNA damage response > homologous recombination repair (HR) > Smc5-Smc6 complex > NSE2-SMC5-SMC6 subcomplex
Zea mays, MapMan bin assignment (PLAZA 5.0)

Identifier: 14.3.6.1
Parent bin: DNA damage response > homologous recombination repair (HR) > Smc5-Smc6 complex
Child terms with annotated genes: DNA damage response > homologous recombination repair (HR) > Smc5-Smc6 complex > NSE2-SMC5-SMC6 subcomplex > component SMC5 (1); DNA damage response > homologous recombination repair (HR) > Smc5-Smc6 complex > NSE2-SMC5-SMC6 subcomplex > component SMC6 (1); DNA damage response > homologous recombination repair (HR) > Smc5-Smc6 complex > NSE2-SMC5-SMC6 subcomplex > SUMO-ligase component HYP2/NSE2 (1)

DNA damage response > homologous recombination repair (HR) > Smc5-Smc6 complex > NSE2-SMC5-SMC6 subcomplex > component SMC5 (1):
LOC100381612

DNA damage response > homologous recombination repair (HR) > Smc5-Smc6 complex > NSE2-SMC5-SMC6 subcomplex > component SMC6 (1):
- LOC100383441 (Structural maintenance of chromosomes protein 6B)

DNA damage response > homologous recombination repair (HR) > Smc5-Smc6 complex > NSE2-SMC5-SMC6 subcomplex > SUMO-ligase component HYP2/NSE2 (1):
LOC100192832
